Organism: Brachyspira intermedia PWSA, genome GCF_000223215.1 (Spirochaetota); 9 of 12 orthologous groups of one pathway present.

- AtpA, FoF1-type ATP synthase, alpha subunit (COG0056; EC 7.1.2.2): BINT_RS12230 (WP_014488896.1, 499 aa)
- AtpD, FoF1-type ATP synthase, beta subunit (COG0055; EC 7.1.2.2): BINT_RS08330 (WP_014488132.1, 470 aa)
- AtpG, FoF1-type ATP synthase, gamma subunit (COG0224; EC 7.1.2.2): BINT_RS12225 (WP_014488895.1, 292 aa)
- AtpH, FoF1-type ATP synthase, delta subunit (COG0712; EC 7.1.2.2): BINT_RS12235 (WP_014488897.1, 213 aa), BINT_RS12240 (WP_014488898.1, 182 aa)
- AtpC, FoF1-type ATP synthase, epsilon subunit (COG0355; EC 7.1.2.2): BINT_RS03175 (WP_014487114.1, 142 aa)
- AtpB, FoF1-type ATP synthase, membrane subunit a (COG0356; EC 7.1.2.2): BINT_RS12255 (WP_014488900.1, 303 aa)
- AtpF, FoF1-type ATP synthase, membrane subunit b or b' (COG0711; EC 7.1.2.2): BINT_RS12245 (WP_014488899.1, 167 aa)
- AtpE, FoF1-type ATP synthase, membrane subunit c/Archaeal/vacuolar-type H+-ATPase, subunit K (COG0636; EC 7.1.2.2): BINT_RS12250 (WP_008723511.1, 73 aa)
- AtpZ, FoF1-type ATP synthase AtpZ/Atp1/AtpQ subunit, putative Ca2+/Mg2+ transporter (COG5336; EC 7.1.2.2): BINT_RS02125 (WP_014486915.1, 76 aa)
Not found in this genome: AtpI (COG3312), Atp1 (COG5756), AtpR (COG5757)

Pathway or system: FoF1-type ATP synthase.
